Organism: Setaria viridis
Source: MapMan bin assignment (PLAZA 5.0)

Component (3):
- LOC117847254 (eukaryotic peptide chain release factor subunit 1-2)
- LOC117837197 (eukaryotic peptide chain release factor subunit 1-3)
- LOC117844793 (eukaryotic peptide chain release factor subunit 1-3)

GTPase component (2):
LOC117857369, LOC117863805

MapMan bin: Protein biosynthesis > mRNA quality control > NMD Nonsense-Mediated Decay > eRF1-eRF3 aberrant mRNA detection complex
Identifier: 17.3.2.1
Parent bin: Protein biosynthesis > mRNA quality control > NMD Nonsense-Mediated Decay
Child terms with annotated genes: Protein biosynthesis > mRNA quality control > NMD Nonsense-Mediated Decay > eRF1-eRF3 aberrant mRNA detection complex > component eRF1 (3); Protein biosynthesis > mRNA quality control > NMD Nonsense-Mediated Decay > eRF1-eRF3 aberrant mRNA detection complex > GTPase component eRF3 (2)
